Gluconeogenesis in Thiopseudomonas alkaliphila B4199

Genome GCF_001267175.1 (Gammaproteobacteria); 4 of 6 orthologous groups present.

- PpsA, Phosphoenolpyruvate synthase/pyruvate phosphate dikinase (COG0574; EC 2.7.9.1;EC 2.7.9.2): AKN87_RS05300 (WP_053102713.1, 789 aa)
- PckA, Phosphoenolpyruvate carboxykinase, ATP-dependent (COG1866; EC 4.1.1.49): AKN87_RS10690 (WP_053103412.1, 513 aa)
- Fbp, Fructose-1,6-bisphosphatase (COG0158; EC 3.1.3.11): AKN87_RS09735 (WP_053103315.1, 337 aa)
- SuhB, Archaeal fructose-1,6-bisphosphatase (COG0483; EC 3.1.3.11): AKN87_RS01140 (WP_053101666.1, 279 aa)
Not found in this genome: PckG (COG1274), FbpC (COG3855)
